Malonyl-CoA biosynthesis in Candidatus Moranella endobia PCIT

Class: Lipid metabolism. Proteins placed by automatic annotation (unreviewed entries).

Sub-pathway: malonyl-CoA from acetyl-CoA
Step 1 of 1: biotin carboxylase (EC 6.3.4.14). Genes: accC (MEPCIT_237, F7XXQ7)
  N(6)-biotinyl-L-lysyl-[protein] + hydrogencarbonate + ATP = N(6)-carboxybiotinyl-L-lysyl-[protein] + ADP + phosphate + H(+) [RHEA:13501]
Step 1 of 1: acetyl-CoA carboxytransferase (EC 2.1.3.15). Genes: accD (MEPCIT_139, F7XXH0), accA (MEPCIT_338, F7XXZ5)
  N(6)-carboxybiotinyl-L-lysyl-[protein] + acetyl-CoA = N(6)-biotinyl-L-lysyl-[protein] + malonyl-CoA [RHEA:54728]
